Chloroalkane and chloroalkene degradation in unclassified Candidatus Gastranaerophilales (metagenomic species pangenome msp_1390)
Subsystem of Gut microbiome atlas model msp_1390, a genome-scale metabolic model of unclassified Candidatus Gastranaerophilales (metagenomic species pangenome msp_1390). It holds 5 reactions.
The model file names no subsystems; reactions are grouped by the subsystem or pathway that their identifiers have in BiGG, VMH, KEGG or MetaCyc, so a group may be only a fragment of its pathway.

1. Chloroacetaldehyde:NAD+ oxidoreductase, EC 1.2.1.3
   H2O + NAD + 2-Chloroethanal → NADH + 2 H+ + Chloroacetic acid  (cytosol)

2. trans-3-Chloro-2-propene-1-ol:NAD+ oxidoreductase, EC 1.1.1.1
   NAD + trans-3-Chloro-2-propene-1-ol ⇌ NADH + H+ + 3-Chloroallyl aldehyde  (cytosol)

3. rxn03552, EC 1.2.1.3
   H2O + 3-Chloroallyl aldehyde → 3 H+ + trans-3-Chloroacrylic acid  (cytosol)

4. cis-3-Chloro-2-propene-1-ol:NAD+ oxidoreductase, EC 1.1.1.1
   NAD + cis-3-Chloro-2-propene-1-ol ⇌ NADH + H+ + cis-3-Chloroallyl aldehyde  (cytosol)

5. rxn06890, EC 1.2.1.3
   H2O + cis-3-Chloroallyl aldehyde → 3 H+ + cis-3-Chloroacrylic acid  (cytosol)